L-lysine degradation via saccharopine pathway in Fusarium pseudograminearum CS3096

Class: Amino-acid degradation. Proteins placed by automatic annotation (unreviewed entries).

Other members. Genes: FPSE_10606 (K3VAM4), FPSE_06061 (K3W099)
